Lipopolysaccharide biosynthesis in Bradyrhizobium erythrophlei

Class: Bacterial outer membrane biogenesis. Proteins placed by automatic annotation (unreviewed entries).

Member: 3-deoxy-8-phosphooctulonate synthase (EC 2.5.1.55). Genes: kdsA (SAMN05444170_6553, A0A1M7UT56)
  D-arabinose 5-phosphate + phosphoenolpyruvate + H2O = 3-deoxy-alpha-D-manno-2-octulosonate-8-phosphate + phosphate [RHEA:14053]
